# Protein homeostasis > ubiquitin-proteasome system > ubiquitin-fold protein conjugation > Cullin-based ubiquitylation complexes > CUL3-BTB E3 ubiquitin ligase complexes > BTB/POZ substrate adaptor activities > substrate adaptor (DOT3)

Organism: Cucumis sativus
Source: MapMan bin assignment (MapMan store resource 536)

Genes assigned to this bin (1):
- csav3_3g029930

Identifier: 19.2.2.8.2.2.10
Parent bin: Protein homeostasis > ubiquitin-proteasome system > ubiquitin-fold protein conjugation > Cullin-based ubiquitylation complexes > CUL3-BTB E3 ubiquitin ligase complexes > BTB/POZ substrate adaptor activities
